glycolysis pathway
Heterocephalus glaber, Rat Genome Database Pathway Ontology annotations

The glycolytic pathway converts the six-carbon glucose to two three-carbon pyruvate molecules. The ten reactions of glycolysis can be subdivided into an energy-consuming 'stage I' and an energy-generating 'stage II'. The net energy yield is two molecules of ATP. Pyruvate can be further oxidized via the citrate cycle, converted to lactose under anaerobic conditions or back to glucose via gluconeogenesis.

Identifier: PW:0000640
Parent terms: is a glycolysis/gluconeogenesis pathway; is a glucose oxidation pathway
Evidence codes: ISO sequence orthology

Genes annotated directly (19):
- Pgam2 (phosphoglycerate mutase 2): ISO from SMPDB; ISO PMID:18092946
- Pfkfb1 (6-phosphofructo-2-kinase/fructose-2,6-biphosphatase 1): ISO PMID:15170386
- Hk3 (hexokinase 3): ISO PMID:9540816
- Pfkfb3 (6-phosphofructo-2-kinase/fructose-2,6-biphosphatase 3): ISO PMID:15170386
- Pgk1 (phosphoglycerate kinase 1): ISO PMID:3091090
- Aldoa (aldolase, fructose-bisphosphate A): ISO from SMPDB; ISO PMID:5251864
- Pfkfb4 (6-phosphofructo-2-kinase/fructose-2,6-biphosphatase 4): ISO PMID:15170386
- Pfkl (phosphofructokinase, liver type): ISO PMID:2931076
- Pkm (pyruvate kinase M1/2): ISO PMID:4273555
- Pfkfb2 (6-phosphofructo-2-kinase/fructose-2,6-biphosphatase 2): ISO PMID:15170386
- Pfkm (phosphofructokinase, muscle): ISO from SMPDB; ISO PMID:2931076
- Pgam1 (phosphoglycerate mutase 1): ISO from SMPDB; ISO PMID:18092946
- Hk2 (hexokinase 2): ISO from SMPDB; ISO PMID:9540816
- Eno1 (enolase 1): ISO from SMPDB; ISO PMID:18560153
- Pklr (pyruvate kinase L/R): ISO from SMPDB; ISO PMID:4273555
- Hk1 (hexokinase 1): ISO PMID:4353083
- Aldob (aldolase, fructose-bisphosphate B): ISO PMID:5251864
- Gck (glucokinase): ISO PMID:4273555
- Pfkp (phosphofructokinase, platelet): ISO PMID:2931076

Genes annotated directly: ISO from SMPDB (8):
Bpgm, G6pc1, Galm, Gapdh, Gpi, Pank1, Slc2a2, Tpi1
